NAD(+) biosynthesis in Chryseobacterium koreense CCUG 49689

Class: Cofactor biosynthesis. Proteins placed by automatic annotation (unreviewed entries).

Sub-pathway: iminoaspartate from L-aspartate (oxidase route)
Step 1 of 1: L-aspartate oxidase (EC 1.4.3.16). Genes: ACM44_03375 (A0A0J7J1G2)
  L-aspartate + O2 = iminosuccinate + H2O2 [RHEA:25876]

Sub-pathway: nicotinate D-ribonucleotide from nicotinate
Step 1 of 1: nicotinate phosphoribosyltransferase (EC 6.3.4.21). Genes: pncB (ACM44_14295, A0A0J7IW81)
  5-phospho-alpha-D-ribose 1-diphosphate + nicotinate + ATP + H2O = nicotinate beta-D-ribonucleotide + ADP + phosphate + diphosphate [RHEA:36163]

Sub-pathway: quinolinate from iminoaspartate
Step 1 of 1: quinolinate synthase (EC 2.5.1.72). Genes: nadA (ACM44_10670, A0A0J7IXP6)
  iminosuccinate + dihydroxyacetone phosphate = quinolinate + phosphate + 2 H2O + H(+) [RHEA:25888]

Sub-pathway: nicotinate D-ribonucleotide from quinolinate
Step 1 of 1: nicotinate-nucleotide diphosphorylase (carboxylating) (EC 2.4.2.19). Genes: ACM44_03365 (A0A0J7LSZ6)
  nicotinate beta-D-ribonucleotide + CO2 + diphosphate = quinolinate + 5-phospho-alpha-D-ribose 1-diphosphate + 2 H(+) [RHEA:12733]

Sub-pathway: deamido-NAD(+) from nicotinate D-ribonucleotide
Step 1 of 1: nicotinate-nucleotide adenylyltransferase (EC 2.7.7.18). Genes: nadD (ACM44_05690, A0A0J7J0D1)
  nicotinate beta-D-ribonucleotide + ATP + H(+) = deamido-NAD(+) + diphosphate [RHEA:22860]

Sub-pathway: NAD(+) from deamido-NAD(+) (ammonia route)
Step 1 of 1: NAD(+) synthase (EC 6.3.1.5). Genes: ACM44_11415 (A0A0J7LN65)
  deamido-NAD(+) + NH4(+) + ATP = AMP + diphosphate + NAD(+) + H(+) [RHEA:21188]
